One subsystem of AGORA2 Bacteroides fragilis ERR2221134, a genome-scale metabolic model of Bacteroides fragilis ERR2221134, version 2.01: 10 reactions and 14 genes.

reaction | equation | compartment | EC | gene rule | PMID
Alanine dehydrogenase (EC 1.4.1.1) | L-alanine + H2O + NAD+ <-> H+ + NADH + Ammonium + Pyruvate | cytosol | 1.4.1.1 | ERR2221134.contigs.RAST.CDS.3003 | -
Alanine Racemase | L-alanine <-> D-alanine | cytosol | 5.1.1.1 | ERR2221134.contigs.RAST.CDS.3219 | -
D-alanine--D-alanine ligase (EC 6.3.2.4) | 2 D-alanine + ATP -> ADP + D-Alanyl-D-alanine + H+ + phosphate | cytosol | 6.3.2.4 | - | -
Argininosuccinate Lyase | N(omega)-(L-Arginino)succinate <-> L-arginine + Fumarate | cytosol | 4.3.2.1 | ERR2221134.contigs.RAST.CDS.3555 | -
Argininosuccinate Synthase | L-aspartate + ATP + L-citrulline -> AMP + N(omega)-(L-Arginino)succinate + H+ + Diphosphate | cytosol | 6.3.4.5 | ERR2221134.contigs.RAST.CDS.3544 | -
Asparagine Synthase (Glutamine-Hydrolysing) | L-aspartate + ATP + L-glutamine + H2O -> AMP + L-asparagine + L-glutamate + H+ + Diphosphate | cytosol | 6.3.5.4 | ERR2221134.contigs.RAST.CDS.1385 | -
L-Asparagine Amidohydrolase / Cyanoamino Acid Metabolism / Nitrogen Metabolism Ec:3.5.1.1 Ec:3.5.1.38 | L-asparagine + H2O -> L-aspartate + Ammonium | cytosol | 3.5.1.38 | ERR2221134.contigs.RAST.CDS.1034 | -
asparagine synthetase | L-aspartate + ATP + Ammonium -> AMP + L-asparagine + H+ + Diphosphate | cytosol | 6.3.1.1 | ERR2221134.contigs.RAST.CDS.2579 | -
L-aspartase | L-aspartate -> Fumarate + Ammonium | cytosol | 4.3.1.1 | ERR2221134.contigs.RAST.CDS.1032 | -
Aspartate Transaminase | 2-Oxoglutarate + L-aspartate <-> L-glutamate + Oxaloacetate | cytosol | 2.6.1.1 | ERR2221134.contigs.RAST.CDS.136 or ERR2221134.contigs.RAST.CDS.423 or ERR2221134.contigs.RAST.CDS.3710 or ERR2221134.contigs.RAST.CDS.732 or ERR2221134.contigs.RAST.CDS.3484 or ERR2221134.contigs.RAST.CDS.3846 | -

Genes: ERR2221134.contigs.RAST.CDS.3003, ERR2221134.contigs.RAST.CDS.3219, ERR2221134.contigs.RAST.CDS.3555, ERR2221134.contigs.RAST.CDS.3544, ERR2221134.contigs.RAST.CDS.1385, ERR2221134.contigs.RAST.CDS.2579, ERR2221134.contigs.RAST.CDS.1032, ERR2221134.contigs.RAST.CDS.136, ERR2221134.contigs.RAST.CDS.423, ERR2221134.contigs.RAST.CDS.3710, ERR2221134.contigs.RAST.CDS.732, ERR2221134.contigs.RAST.CDS.3484, ERR2221134.contigs.RAST.CDS.3846, ERR2221134.contigs.RAST.CDS.1034

Subsystem: Alanine and aspartate metabolism